Cysteine and methionine metabolism - Hetaerina americana (American ruby spot damselfly)
KEGG pathway hamr00270
Organism: Hetaerina americana (American ruby spot damselfly) (Eukaryotes > Animals > Insects > other Insecta)
Genes are placed on KEGG's reference pathway by orthology. The organism may not use every step.
Class: Metabolism > Amino acid metabolism

Cysteine and methionine are sulfur-containing amino acids. Cysteine is synthesized from serine through different pathways in different organism groups. In bacteria and plants, cysteine is converted from serine (via acetylserine) by transfer of hydrogen sulfide. In animals, methionine-derived homocysteine is used as sulfur source and its condensation product with serine (cystathionine) is converted to cysteine. Cysteine is metabolized to pyruvate in multiple routes. Methionine is an essential amino acid, which animals cannot synthesize. In bacteria and plants, methionine is synthesized from aspartate. S-Adenosylmethionine (SAM), synthesized from methionine and ATP, is a methyl group donor in many important transfer reactions including DNA methylation for regulation of gene expression. SAM may also be used to regenerate methionine in the methionine salvage pathway.

Methionine degradation (module M00035, complete in this genome):
Step 1: L-Methionine => S-Adenosyl-L-methionine. Orthophosphate + Diphosphate + S-Adenosyl-L-methionine <=> ATP + L-Methionine + H2O (R00177, EC 2.5.1.6). Catalysed by S-adenosylmethionine synthetase: Sam-S (139686810), Ufm1 (139698083).
Step 2: S-Adenosyl-L-methionine => S-Adenosyl-L-homocysteine. S-Adenosyl-L-methionine + DNA cytosine <=> S-Adenosyl-L-homocysteine + 5-Methylcytosine in DNA (R04858, EC 2.1.1.37). Catalysed by DNA (cytosine-5)-methyltransferase 1: 139690689; DNA (cytosine-5)-methyltransferase 3: 139687055.
Step 3: S-Adenosyl-L-homocysteine => L-Homocysteine. S-Adenosyl-L-homocysteine + H2O <=> Adenosine + L-Homocysteine (R00192, EC 3.13.2.1). Catalysed by adenosylhomocysteinase: 139685756, Ahcy (139688161).
Step 4: L-Serine + L-Homocysteine => L-Cystathionine. L-Serine + L-Homocysteine <=> L-Cystathionine + H2O (R01290, EC 4.2.1.22). Catalysed by cystathionine beta-synthase: Cbs (139698687).

Methionine salvage pathway (module M00034, partly present):
Step 1: L-Methionine => S-Adenosyl-L-methionine. Reaction R00177 (Sam-S, Ufm1), as in step 1 of module M00035.
Step 2: S-Adenosyl-L-methionine => S-Adenosylmethioninamine. S-Adenosyl-L-methionine + H+ <=> S-Adenosylmethioninamine + CO2 (R00178, EC 4.1.1.50). Catalysed by S-adenosylmethionine decarboxylase: SamDC (139685684).
Step 3: S-Adenosylmethioninamine => 5'-Methylthioadenosine. S-Adenosylmethioninamine + Putrescine <=> 5'-Methylthioadenosine + Spermidine (R01920, EC 2.5.1.16). Catalysed by spermidine synthase: SpdS (139698661).
Step 4: 5'-Methylthioadenosine => 5-Methylthio-D-ribose. Reaction R01401. No gene is listed for this step.
Step 5: 5-Methylthio-D-ribose => S-Methyl-5-thio-D-ribose 1-phosphate. Reaction R04143. No gene is listed for this step.
Alternative to steps 4-5: 5'-Methylthioadenosine => S-Methyl-5-thio-D-ribose 1-phosphate. 5'-Methylthioadenosine + Orthophosphate <=> Adenine + S-Methyl-5-thio-D-ribose 1-phosphate (R01402, EC 2.4.2.28). Catalysed by 5'-methylthioadenosine phosphorylase: 139700178.
Step 6: S-Methyl-5-thio-D-ribose 1-phosphate <=> S-Methyl-5-thio-D-ribulose 1-phosphate (R04420, EC 5.3.1.23). Catalysed by methylthioribose-1-phosphate isomerase: 139690758.
Step 7: S-Methyl-5-thio-D-ribulose 1-phosphate => 2,3-Diketo-5-methylthiopentyl-1-phosphate. S-Methyl-5-thio-D-ribulose 1-phosphate <=> 2,3-Diketo-5-methylthiopentyl-1-phosphate + H2O (R07392, EC 4.2.1.109). Catalysed by methylthioribulose-1-phosphate dehydratase: 139687851.
Step 8: 2,3-Diketo-5-methylthiopentyl-1-phosphate => 2-Hydroxy-3-keto-5-methylthiopentenyl-1-phosphate. Reaction R07393. No gene is listed for this step.
Step 9: 2-Hydroxy-3-keto-5-methylthiopentenyl-1-phosphate => 1,2-Dihydroxy-5-(methylthio)pent-1-en-3-one. Reaction R07394. No gene is listed for this step.
Step 10: 1,2-Dihydroxy-5-(methylthio)pent-1-en-3-one => 4-Methylthio-2-oxobutanoic acid. 1,2-Dihydroxy-5-(methylthio)pent-1-en-3-one + Oxygen <=> 4-Methylthio-2-oxobutanoic acid + Formate (R07364, EC 1.13.11.54). Catalysed by 1,2-dihydroxy-3-keto-5-methylthiopentene dioxygenase: Adi1 (139687956).
Step 11: 4-Methylthio-2-oxobutanoic acid => L-Methionine. 4-Methylthio-2-oxobutanoic acid + L-Glutamate <=> L-Methionine + 2-Oxoglutarate (R07396, EC 2.6.1.5). Catalysed by tyrosine aminotransferase: Tat (139694325).

Further reactions:
L-Cystathionine => L-Homocysteine. L-Cystathionine + H2O <=> L-Homocysteine + Ammonia + Pyruvate (R01286, EC 4.4.1.13). Catalysed by kynurenine---oxoglutarate transaminase / cysteine-S-conjugate beta-lyase / glutamine---phenylpyruvate transaminase: Kyat (139693525).
L-Cystathionine <=> L-Cysteine. L-Cystathionine + H2O <=> L-Cysteine + Ammonia + 2-Oxobutanoate (R01001, EC 4.4.1.1). Catalysed by cystathionine gamma-lyase: Cth (139690134).
S-Adenosyl-L-methionine => S-Adenosyl-L-homocysteine. S-Adenosyl-L-methionine + Glycine <=> S-Adenosyl-L-homocysteine + Sarcosine (R00367, EC 2.1.1.20). Catalysed by glycine N-methyltransferase: Gnmt (139688301).
S-Adenosylmethioninamine => 5'-Methylthioadenosine. S-Adenosylmethioninamine + Spermidine <=> 5'-Methylthioadenosine + Spermine (R02869, EC 2.5.1.22). Catalysed by spermine synthase: Sms (139700923).
1,2-Dihydroxy-5-(methylthio)pent-1-en-3-one => 3-(Methylthio)propanoate. 1,2-Dihydroxy-5-(methylthio)pent-1-en-3-one + Oxygen <=> 3-(Methylthio)propanoate + Formate + CO (R07363, EC 1.13.11.53). Catalysed by 1,2-dihydroxy-3-keto-5-methylthiopentene dioxygenase: Adi1.
L-Homocysteine => L-Methionine. Betaine + L-Homocysteine <=> N,N-Dimethylglycine + L-Methionine (R02821, EC 2.1.1.5). Catalysed by betaine-homocysteine S-methyltransferase: 139687557.
L-Homocysteine => L-Methionine. S-Methyl-L-methionine + L-Homocysteine <=> 2 L-Methionine (R11063, EC 2.1.1.10). Catalysed by homocysteine S-methyltransferase: 139698822.
2-Oxobutanoate <=> (S)-2-Aminobutanoate. (S)-2-Aminobutanoate + 2-Oxoglutarate <=> 2-Oxobutanoate + L-Glutamate (R10991, EC 2.6.1.42). Catalysed by branched-chain amino acid aminotransferase: Bcat (139698164).
(S)-2-Aminobutanoate => gamma-L-Glutamyl-L-2-aminobutyrate. ATP + L-Glutamate + (S)-2-Aminobutanoate <=> ADP + Orthophosphate + gamma-L-Glutamyl-L-2-aminobutyrate (R10993, EC 6.3.2.2). Catalysed by glutamate---cysteine ligase catalytic subunit: Gclc (139689306); glutamate---cysteine ligase regulatory subunit: 139689399, 139697233, 139697236.
gamma-L-Glutamyl-L-2-aminobutyrate => Ophthalmate. ATP + gamma-L-Glutamyl-L-2-aminobutyrate + Glycine <=> ADP + Orthophosphate + Ophthalmate (R10994, EC 6.3.2.3). Catalysed by glutathione synthase: 139694008.
2-Oxobutanoate <=> (S)-2-Aminobutanoate. L-Alanine + 2-Oxobutanoate <=> Pyruvate + (S)-2-Aminobutanoate (R10992, EC 2.6.1.44). Catalysed by alanine-glyoxylate transaminase / (R)-3-amino-2-methylpropionate-pyruvate transaminase: 139696184.
L-Cysteine <=> Pyruvate. L-Cysteine + H2O <=> Hydrogen sulfide + Pyruvate + Ammonia (R00782, EC 4.4.1.1, 4.4.1.13). Catalysed by kynurenine---oxoglutarate transaminase / cysteine-S-conjugate beta-lyase / glutamine---phenylpyruvate transaminase: Kyat; cystathionine gamma-lyase: Cth.
L-Cysteine => 3-Sulfino-L-alanine. L-Cysteine + Oxygen <=> 3-Sulfino-L-alanine (R00893, EC 1.13.11.20). Catalysed by cysteine dioxygenase: 139697410.
3-Sulfino-L-alanine => 3-Sulfinylpyruvate. 3-Sulfino-L-alanine + 2-Oxoglutarate <=> 3-Sulfinylpyruvate + L-Glutamate (R02619, EC 2.6.1.1). Catalysed by aspartate aminotransferase, cytoplasmic: Got1 (139687606); aspartate aminotransferase, mitochondrial: Got2 (139693948).
Mercaptopyruvate => 3-Mercaptolactate. 3-Mercaptolactate + NAD+ <=> Mercaptopyruvate + NADH + H+ (R03104, EC 1.1.1.27). Catalysed by L-lactate dehydrogenase: Ldh (139692280).
L-Cysteine <=> Mercaptopyruvate. L-Cysteine + 2-Oxoglutarate <=> Mercaptopyruvate + Glutamate (R00896, EC 2.6.1.1). Catalysed by aspartate aminotransferase, cytoplasmic: Got1; aspartate aminotransferase, mitochondrial: Got2.
L-Cysteate <=> 3-Sulfopyruvate. L-Cysteate + 2-Oxoglutarate <=> 3-Sulfopyruvate + L-Glutamate (R02433, EC 2.6.1.1). Catalysed by aspartate aminotransferase, cytoplasmic: Got1; aspartate aminotransferase, mitochondrial: Got2.
L-Cystine => Thiocysteine. L-Cystine + H2O <=> Pyruvate + Ammonia + Thiocysteine (R02408, EC 4.4.1.1, 4.4.1.13). Catalysed by kynurenine---oxoglutarate transaminase / cysteine-S-conjugate beta-lyase / glutamine---phenylpyruvate transaminase: Kyat; cystathionine gamma-lyase: Cth.
O-Phospho-L-serine <=> 3-Phosphonooxypyruvate. O-Phospho-L-serine + 2-Oxoglutarate <=> 3-Phosphonooxypyruvate + L-Glutamate (R04173, EC 2.6.1.52). Catalysed by phosphoserine aminotransferase: 139690521.
3-Phosphonooxypyruvate <=> 3-Phospho-D-glycerate. 3-Phospho-D-glycerate + NAD+ <=> 3-Phosphonooxypyruvate + NADH + H+ (R01513, EC 1.1.1.95). Catalysed by D-3-phosphoglycerate dehydrogenase / 2-oxoglutarate reductase: 139696443.
(2R)-3-Sulfolactate <=> 3-Sulfopyruvate. (2R)-3-Sulfolactate + NAD+ <=> 3-Sulfopyruvate + NADH + H+ (R07136, EC 1.1.1.37). Catalysed by malate dehydrogenase: Mdh1 (139700087); malate dehydrogenase: Mdh2 (139693541).

Other genes on the map:
139698865
139698866

Modules complete in this genome:
Methionine degradation (M00035)
Cysteine biosynthesis, homocysteine + serine => cysteine (M00338)
